One subsystem of EMBL GEMs Nocardioides jensenii JCM 1364 NBRC 14755, a genome-scale metabolic model of Nocardioides jensenii JCM 1364 NBRC 14755: 19 reactions and 15 genes.
The model file names no subsystems; reactions are grouped by the subsystem or pathway that their identifiers have in BiGG, VMH, KEGG or MetaCyc, so a group may be only a fragment of its pathway.

reaction | equation | compartment | EC | gene rule | PMID
Homoserine O trans acetylase | Acetyl-CoA + L-Homoserine <-> CoA + O Acetyl L homoserine | cytosol | 2.3.1.31 | WP_067429734.1 or WP_067434742.1 | -
O acetylhomoserine  thiol  lyase | Hydrogen sulfide + O Acetyl L homoserine -> Acetate + H+ + L-Homocysteine | cytosol | 2.5.1.49 | WP_067434742.1 | -
Adenosylhomocysteinase | S-Adenosyl-L-homocysteine + H2O <-> Adenosine + L-Homocysteine | cytosol | 3.3.1.1 | WP_067436924.1 | -
Cystathionine beta synthase | L-Homocysteine + L-Serine -> L-Cystathionine + H2O | cytosol | 4.2.1.22 | WP_067435809.1 | -
Cystathionine g lyase | L-Cystathionine + H2O -> 2-Oxobutanoate + L-Cysteine + Ammonium | cytosol | 4.4.1.1 | WP_067440903.1 | -
O-succinylhomoserine lyase (L-cysteine) | L-Cysteine + O-Succinyl-L-homoserine -> L-Cystathionine + H+ + Succinate | cytosol | 2.5.1.48 | WP_067434742.1 or WP_067440903.1 | -
Cystathionine b-lyase | L-Cystathionine + H2O -> L-Homocysteine + Ammonium + Pyruvate | cytosol | 4.4.1.8 | WP_067436525.1 | -
Homocysteine S-methyltransferase | S-Adenosyl-L-methionine + L-Homocysteine -> S-Adenosyl-L-homocysteine + H+ + L-Methionine | cytosol | 2.1.1.10 | WP_067441938.1 | -
S-adenosylhomocysteine nucleosidase | S-Adenosyl-L-homocysteine + H2O -> Adenine + S-Ribosyl-L-homocysteine | cytosol | 3.2.2.9 | WP_067429837.1 | -
Methionine adenosyltransferase | ATP + H2O + L-Methionine -> S-Adenosyl-L-methionine + Phosphate + Diphosphate | cytosol | 2.5.1.6 | WP_067441480.1 | -
Methionine oxidation (spontaneous) | Hydrogen peroxide + L-Methionine -> H2O + L-Methionine Sulfoxide | cytosol | - | none (spontaneous) | -
L-methionine-S-oxide reductase | L-Methionine Sulfoxide + Reduced thioredoxin -> H2O + L-Methionine + Oxidized thioredoxin | cytosol | 1.8.4.14 | (WP_067431278.1 and WP_067435766.1) or (WP_067435766.1 and WP_067436250.1) | -
Methionine oxidation 2 (spontaneous) | Hydrogen peroxide + L-Methionine -> H2O + L-methionine-R-sulfoxide | cytosol | - | none (spontaneous) | -
L-methionine-R-sulfoxide reductase | L-methionine-R-sulfoxide + Reduced thioredoxin -> H2O + L-Methionine + Oxidized thioredoxin | cytosol | 1.8.4.14 | WP_067439124.1 | -
Methionine synthase | 5-Methyltetrahydrofolate + L-Homocysteine -> H+ + L-Methionine + 5,6,7,8-Tetrahydrofolate | cytosol | 2.1.1.13 | WP_067429600.1 or WP_067430269.1 | -
METS | 5-Methyltetrahydrofolate + L-Homocysteine -> L-Methionine + 5,6,7,8-Tetrahydrofolate | cytosol | 2.1.1.13 | WP_067429600.1 | -
Homoserine O-succinyltransferase | L-Homoserine + Succinyl-CoA -> CoA + O-Succinyl-L-homoserine | cytosol | 2.3.1.46 | - | -
O-succinylhomoserine lyase (H2S) | Hydrogen sulfide + O-Succinyl-L-homoserine -> H+ + L-Homocysteine + Succinate | cytosol | 2.5.1.48 | WP_067434742.1 or WP_067440903.1 | -
O succinylhomoserine lyase  elimination   reversible | H2O + O-Succinyl-L-homoserine -> 2-Oxobutanoate + H+ + Ammonium + Succinate | cytosol | 4.2.99.9 | WP_067440903.1 | -

Genes: WP_067436924.1, WP_067429837.1, WP_067434742.1, WP_067440903.1, WP_067436525.1, WP_067435809.1, WP_067441938.1, WP_067429734.1, WP_067441480.1, WP_067429600.1, WP_067430269.1, WP_067431278.1, WP_067435766.1, WP_067436250.1, WP_067439124.1

Subsystem: Methionine Metabolism